Myo-inositol degradation into D-glucuronate in Cyphomyrmex costatus

Class: Polyol metabolism. Proteins placed by automatic annotation (unreviewed entries).

Sub-pathway: D-glucuronate from myo-inositol
Step 1 of 1: inositol oxygenase (EC 1.13.99.1). Genes: ALC62_08777 (A0A195CIC2)
  myo-inositol + O2 = D-glucuronate + H2O + H(+) [RHEA:23696]
